Gluconeogenesis in Thetidibacter halocola

Class: Carbohydrate biosynthesis. Proteins placed by automatic annotation (unreviewed entries).

Member: pyruvate, water dikinase (EC 2.7.9.2). Genes: ppsA (KB874_10170, A0A8J8B6Y1)
  pyruvate + ATP + H2O = phosphoenolpyruvate + AMP + phosphate + 2 H(+) [RHEA:11364]
Member: glucose-6-phosphate isomerase (EC 5.3.1.9). Genes: pgi (KB874_02745, A0A8J7W8R5)
  alpha-D-glucose 6-phosphate = beta-D-fructose 6-phosphate [RHEA:11816]
Member: triose-phosphate isomerase (EC 5.3.1.1). Genes: tpiA (KB874_09505, A0A8J7WFH1)
  D-glyceraldehyde 3-phosphate = dihydroxyacetone phosphate [RHEA:18585]
Member: phosphoenolpyruvate carboxykinase (ATP) (EC 4.1.1.49). Genes: pckA (KB874_11860, A0A8J7WC38)
  oxaloacetate + ATP = phosphoenolpyruvate + ADP + CO2 [RHEA:18617]
Member: pyruvate carboxylase (EC 6.4.1.1). Genes: KB874_13845 (A0A8J7WHJ7)
  hydrogencarbonate + pyruvate + ATP = oxaloacetate + ADP + phosphate + H(+) [RHEA:20844]
